Pathway: Sphingolipid metabolism - Brettanomyces bruxellensis
KEGG pathway bbrx00600
Organism: Brettanomyces bruxellensis (Eukaryotes > Fungi > Ascomycetes > Pichiomycetes)
Derived from the reference map by orthology, which does not show that the pathway is active here.
Class: Metabolism > Lipid metabolism

## Ceramide biosynthesis (module M00094, complete in this genome)
1) Palmitoyl-CoA + L-Serine => 3-Dehydrosphinganine. Palmitoyl-CoA + L-Serine <=> 3-Dehydrosphinganine + CoA + CO2 (R01281, EC 2.3.1.50). Catalysed by serine palmitoyltransferase: BRETT_001280, BRETT_002041.
2) 3-Dehydrosphinganine => Sphinganine. Sphinganine + NADP+ <=> 3-Dehydrosphinganine + NADPH + H+ (R02978, EC 1.1.1.102). Catalysed by 3-dehydrosphinganine reductase: BRETT_000740.
3) Sphinganine => Dihydroceramide. Acyl-CoA + Sphinganine <=> CoA + Dihydroceramide (R06517, EC 2.3.1.297). Catalysed by very-long-chain ceramide synthase: BRETT_003577, BRETT_004471.
4) Dihydroceramide => N-Acylsphingosine. Dihydroceramide + 2 Ferrocytochrome b5 + Oxygen + 2 H+ <=> N-Acylsphingosine + 2 Ferricytochrome b5 + 2 H2O (R06519, EC 1.14.19.17). Catalysed by sphingolipid 4-desaturase/C4-monooxygenase: BRETT_004758.

## Sphingosine degradation (module M00100, complete in this genome)
1) Sphingosine => Sphingosine 1-phosphate. Sphingosine + ATP <=> Sphingosine 1-phosphate + ADP (R01926, EC 2.7.1.91). Catalysed by sphingosine kinase: BRETT_003732.
2) Sphingosine 1-phosphate => Ethanolamine phosphate. Sphingosine 1-phosphate <=> Ethanolamine phosphate + Hexadecenal (R06516, EC 4.1.2.27). Catalysed by sphinganine-1-phosphate aldolase: BRETT_000488.

## Further reactions
* N-Acylsphingosine => Glucosylceramide. UDP-glucose + N-Acylsphingosine <=> UDP + Glucosylceramide (R01497, EC 2.4.1.80). Catalysed by ceramide glucosyltransferase: BRETT_000845.
* Dihydroceramide => Sphinganine. Dihydroceramide + H2O <=> Fatty acid + Sphinganine (R06518, EC 3.5.1.23). Catalysed by dihydroceramidase: BRETT_000644, BRETT_000645.
* Sphinganine => Sphinganine 1-phosphate. ATP + Sphinganine <=> ADP + Sphinganine 1-phosphate (R02976, EC 2.7.1.91). Catalysed by sphingosine kinase: BRETT_003732.
* Sphinganine 1-phosphate => Ethanolamine phosphate. Sphinganine 1-phosphate <=> Ethanolamine phosphate + Hexadecanal (R02464, EC 4.1.2.27). Catalysed by sphinganine-1-phosphate aldolase: BRETT_000488.
* Sphinganine 1-phosphate => Sphinganine. Sphinganine 1-phosphate + H2O <=> Sphinganine + Orthophosphate (R06520, EC 3.1.3.4, 3.1.3.-). Catalysed by dihydrosphingosine 1-phosphate phosphatase: BRETT_005130.
* Sphinganine => Phytosphingosine. Sphinganine + 2 Ferrocytochrome b5 + Oxygen + 2 H+ <=> Phytosphingosine + 2 Ferricytochrome b5 + H2O (R06525, EC 1.14.18.5). Catalysed by sphinganine C4-monooxygenase: BRETT_004805.
* Phytosphingosine => Phytoceramide. C26-CoA + Phytosphingosine <=> CoA + Phytoceramide (R06527, EC 2.3.1.297). Catalysed by very-long-chain ceramide synthase: BRETT_003577, BRETT_004471.
* Dihydroceramide => Phytoceramide. Dihydroceramide + 2 Ferrocytochrome b5 + Oxygen + 2 H+ <=> Phytoceramide + 2 Ferricytochrome b5 + H2O (R06526, EC 1.14.18.5). Catalysed by sphinganine C4-monooxygenase: BRETT_004805.
* Sphingomyelin => N-Acylsphingosine. Sphingomyelin + H2O <=> N-Acylsphingosine + Choline phosphate (R02541, EC 3.1.4.12). Catalysed by sphingomyelin phosphodiesterase: BRETT_005339; sphingomyelin phosphodiesterase 2: BRETT_001767.
* Lactosylceramide => Glucosylceramide. Lactosylceramide + H2O <=> Glucosylceramide + D-Galactose (R03355, EC 3.2.1.23). Catalysed by beta-galactosidase: BRETT_005344.

## Modules complete in this genome
* Sphingosine degradation (M00100)
* Ceramide biosynthesis (M00094)
